One subsystem of EMBL GEMs Sphingomonas indica Dd16, a genome-scale metabolic model of Sphingomonas indica Dd16: 7 reactions and 2 genes.
The model file names no subsystems; reactions are grouped by the subsystem or pathway that their identifiers have in BiGG, VMH, KEGG or MetaCyc, so a group may be only a fragment of its pathway.

1. Benzoylsuccinyl-CoA thiolase
   CoA + 4 H+ + O-Succinylbenzoyl-CoA <=> Succinyl-CoA + Benzoyl-CoA  (cytosol)

2. Succinyl:4-hydroxybenzoate CoA transferase
   4-Hydroxybenzoate + Succinyl-CoA <=> Succinate + 4 hydroxybenoyl CoA  (cytosol)

3. Benzyl alcohol dehydrogenase, EC 1.1.1.90
   NAD+ + Benzyl alcohol <=> H+ + NADH + Benzaldehyde  (cytosol)

4. Benzaldehyde dehydrogenase, EC 1.2.1.29
   H2O + NAD+ + Benzaldehyde => 2 H+ + NADH + Benzoate  (cytosol)
   Genes: WP_085218595.1

5. Benzoate CoA ligase, EC 6.2.1.25
   ATP + CoA + 4 H+ + Benzoate => AMP + Diphosphate + Benzoyl-CoA  (cytosol)
   Genes: WP_085218486.1

6. VNDH 2, EC 1.2.1.64
   H2O + NAD+ + 4-Hydroxybenzaldehyde => 4-Hydroxybenzoate + 2 H+ + NADH  (cytosol)
   Genes: WP_085218595.1

7. 4-hydroxybenzoate--coenzyme A ligase, EC 6.2.1.27
   4-Hydroxybenzoate + ATP + CoA => AMP + Diphosphate + 4 hydroxybenoyl CoA  (cytosol)
   Genes: WP_085218486.1

Subsystem: Aromatic Compound degradation